MapMan bin: RNA biosynthesis > transcriptional regulation > AP2/ERF  transcription factor superfamily > transcription factor (ERF)
Species: Lupinus albus
Database: MapMan bin assignment (PLAZA 5.0)
Identifier: 15.5.7.1
Parent bin: RNA biosynthesis > transcriptional regulation > AP2/ERF  transcription factor superfamily

Genes assigned to this bin (103):
Lalb_Chr02g0156891, Lalb_Chr04g0253851, Lalb_Chr18g0059111, Lalb_Chr04g0251721, Lalb_Chr13g0301831, Lalb_Chr03g0029581, Lalb_Chr05g0211641, Lalb_Chr13g0296331, Lalb_Chr23g0268551, Lalb_Chr12g0197461, Lalb_Chr19g0134101, Lalb_Chr19g0128231, Lalb_Chr02g0152371, Lalb_Chr06g0166131, Lalb_Chr15g0081571, Lalb_Chr15g0076731, Lalb_Chr09g0324281, Lalb_Chr16g0386531, Lalb_Chr03g0037181, Lalb_Chr21g0315011, Lalb_Chr05g0216551, Lalb_Chr16g0384721, Lalb_Chr23g0271441, Lalb_Chr18g0059431, Lalb_Chr14g0364571,
Lalb_Chr08g0244311, Lalb_Chr06g0173831, Lalb_Chr12g0210591, Lalb_Chr06g0169341, Lalb_Chr07g0195441, Lalb_Chr18g0055601, Lalb_Chr09g0328321, Lalb_Chr25g0286241, Lalb_Chr17g0342111, Lalb_Chr09g0326091, Lalb_Chr20g0121621, Lalb_Chr15g0086951, Lalb_Chr18g0059281, Lalb_Chr10g0107121, Lalb_Chr04g0261191, Lalb_Chr02g0152341, Lalb_Chr05g0218631, Lalb_Chr22g0350871, Lalb_Chr12g0201171, Lalb_Chr12g0202541, Lalb_Chr13g0298191, Lalb_Chr08g0240641, Lalb_Chr20g0121171, Lalb_Chr13g0303751, Lalb_Chr05g0214301,
Lalb_Chr02g0150511, Lalb_Chr07g0177601, Lalb_Chr07g0195451, Lalb_Chr25g0279021, Lalb_Chr05g0219161, Lalb_Chr20g0117271, Lalb_Chr05g0219151, Lalb_Chr07g0186551, Lalb_Chr05g0221051, Lalb_Chr03g0030771, Lalb_Chr25g0289991, Lalb_Chr10g0103821, Lalb_Chr10g0101161, Lalb_Chr04g0248211, Lalb_Chr20g0109521, Lalb_Chr11g0063571, Lalb_Chr16g0381871, Lalb_Chr17g0347211, Lalb_Chr22g0359061, Lalb_Chr10g0099991, Lalb_Chr04g0254741, Lalb_Chr12g0197961, Lalb_Chr19g0130181, Lalb_Chr20g0121631, Lalb_Chr20g0121421,
Lalb_Chr11g0063771, Lalb_Chr02g0152351, Lalb_Chr19g0129001, Lalb_Chr18g0059441, Lalb_Chr16g0386541, Lalb_Chr23g0272861, Lalb_Chr02g0152381, Lalb_Chr14g0374031, Lalb_Chr01g0019681, Lalb_Chr19g0126541, Lalb_Chr04g0250121, Lalb_Chr17g0348691, Lalb_Chr02g0157201, Lalb_Chr11g0068161, Lalb_Chr21g0308961, Lalb_Chr04g0262421, Lalb_Chr11g0069161, Lalb_Chr06g0166561, Lalb_Chr09g0320711, Lalb_Chr21g0305551, Lalb_Chr05g0224291, Lalb_Chr10g0092231, Lalb_Chr01g0009751, Lalb_Chr02g0146021, Lalb_Chr14g0371181,
Lalb_Chr06g0169351, Lalb_Chr02g0150491, Lalb_Chr01g0010641
